NADH dehydrogenase in Stackebrandtia nassauensis DSM 44728

Genome GCF_000024545.1 (Actinomycetota); 14 of 15 orthologous groups present.

- NuoB, NADH:ubiquinone oxidoreductase 20 kD subunit (chain B) or related Fe-S oxidoreductase (COG0377; EC 7.1.1.2): SNAS_RS29535 (WP_041627220.1, 182 aa)
- NuoD, NADH:ubiquinone oxidoreductase 49 kD subunit (chain D) (COG0649; EC 7.1.1.2): SNAS_RS00480 (WP_013015387.1, 378 aa), SNAS_RS06300 (WP_013016557.1, 444 aa)
- NuoK, NADH:ubiquinone oxidoreductase subunit 11 or 4L (chain K) (COG0713; EC 7.1.1.2): SNAS_RS04630 (WP_013016220.1, 110 aa), SNAS_RS06335 (WP_013016564.1, 99 aa)
- NuoA, NADH:ubiquinone oxidoreductase subunit 3 (chain A) (COG0838; EC 7.1.1.2): SNAS_RS06285 (WP_013016554.1, 119 aa), SNAS_RS29530 (WP_013021166.1, 125 aa)
- NuoJ, NADH:ubiquinone oxidoreductase subunit 6 (chain J) (COG0839; EC 7.1.1.2): SNAS_RS06330 (WP_013016563.1, 256 aa), SNAS_RS29440 (WP_013021147.1, 173 aa)
- NuoC, NADH:ubiquinone oxidoreductase 27 kD subunit (chain C) (COG0852; EC 7.1.1.2): SNAS_RS06295 (WP_013016556.1, 213 aa), SNAS_RS29545 (WP_013021169.1, 206 aa)
- NuoH, NADH:ubiquinone oxidoreductase subunit 1 (chain H) (COG1005; EC 7.1.1.2): SNAS_RS06320 (WP_013016561.1, 447 aa), SNAS_RS29550 (WP_013021170.1, 320 aa)
- NuoN, NADH:ubiquinone oxidoreductase subunit 2 (chain N) (COG1007; EC 7.1.1.2): SNAS_RS04645 (WP_013016223.1, 480 aa), SNAS_RS06350 (WP_013016567.1, 524 aa)
- NuoM, NADH:ubiquinone oxidoreductase subunit 4 (chain M) (COG1008; EC 7.1.1.2): SNAS_RS04640 (WP_013016222.1, 493 aa), SNAS_RS06345 (WP_013016566.1, 509 aa)
- NuoL, Membrane H+-translocase/NADH:ubiquinone oxidoreductase subunit 5 (chain L)/Multisubunit Na+/H+ antiporter, MnhA subunit (COG1009; EC 7.1.1.2): SNAS_RS04635 (WP_013016221.1, 604 aa), SNAS_RS06340 (WP_013016565.1, 635 aa)
- NuoG, NADH dehydrogenase/NADH:ubiquinone oxidoreductase 75 kD subunit (chain G) (COG1034; EC 7.1.1.2): SNAS_RS06315 (WP_013016560.1, 797 aa)
- NuoI, Formate hydrogenlyase subunit 6/NADH:ubiquinone oxidoreductase 23 kD subunit (chain I) (COG1143; EC 7.1.1.2): SNAS_RS06325 (WP_013016562.1, 185 aa), SNAS_RS29445 (WP_013021148.1, 168 aa)
- NuoF, NADH:ubiquinone oxidoreductase, NADH-binding 51 kD subunit (chain F) (COG1894; EC 7.1.1.2): SNAS_RS06310 (WP_013016559.1, 438 aa)
- NuoE, NADH:ubiquinone oxidoreductase 24 kD subunit (chain E) (COG1905; EC 7.1.1.2): SNAS_RS06305 (WP_013016558.1, 230 aa)
Not found in this genome: NDUFA12 (COG3761)
